Cysteine and methionine metabolism - Edwardsiella hoshinae
KEGG pathway eho00270
Organism: Edwardsiella hoshinae (Prokaryotes > Bacteria > Enterobacteria > Edwardsiella)
Genes are placed on KEGG's reference pathway by orthology. The organism may not use every step.
Only part of this genome's gene assignments is listed here.
Class: Metabolism > Amino acid metabolism

[Methionine biosynthesis, aspartate => homoserine => methionine (module M00017, complete in this genome)]
1. L-Aspartate => 4-Phospho-L-aspartate. ATP + L-Aspartate <=> ADP + 4-Phospho-L-aspartate (R00480, EC 2.7.2.4). Catalysed by aspartate kinase: A9798_15770; bifunctional aspartokinase / homoserine dehydrogenase 1: A9798_13655; bifunctional aspartokinase / homoserine dehydrogenase 2: A9798_00350.
2. 4-Phospho-L-aspartate => L-Aspartate 4-semialdehyde. L-Aspartate 4-semialdehyde + Orthophosphate + NADP+ <=> 4-Phospho-L-aspartate + NADPH + H+ (R02291, EC 1.2.1.11). Catalysed by aspartate-semialdehyde dehydrogenase: A9798_00725.
3. L-Aspartate 4-semialdehyde <=> L-Homoserine. L-Homoserine + NAD+ <=> L-Aspartate 4-semialdehyde + NADH + H+ (R01773, EC 1.1.1.3). Catalysed by bifunctional aspartokinase / homoserine dehydrogenase 1: A9798_13655; bifunctional aspartokinase / homoserine dehydrogenase 2: A9798_00350. Alternatively: L-Homoserine + NADP+ <=> L-Aspartate 4-semialdehyde + NADPH + H+ (R01775, EC 1.1.1.3). Catalysed by bifunctional aspartokinase / homoserine dehydrogenase 1: A9798_13655; bifunctional aspartokinase / homoserine dehydrogenase 2: A9798_00350.
4. L-Homoserine <=> O-Succinyl-L-homoserine. Succinyl-CoA + L-Homoserine <=> CoA + O-Succinyl-L-homoserine (R01777, EC 2.3.1.46). Catalysed by homoserine O-acetyltransferase/O-succinyltransferase: A9798_11230; homoserine O-succinyltransferase/O-acetyltransferase: A9798_01515.
5. O-Succinyl-L-homoserine => L-Cystathionine. O-Succinyl-L-homoserine + L-Cysteine <=> L-Cystathionine + Succinate (R03260, EC 2.5.1.48). Catalysed by cystathionine gamma-synthase: A9798_00345.
6. From the product of step 3: L-Homoserine => O-Phospho-L-homoserine. ATP + L-Homoserine <=> ADP + O-Phospho-L-homoserine (R01771, EC 2.7.1.39). Catalysed by homoserine kinase: A9798_13650.
7. O-Phospho-L-homoserine => L-Cystathionine. Reaction R13363.
8. L-Cystathionine => L-Homocysteine. L-Cystathionine + H2O <=> L-Homocysteine + Ammonia + Pyruvate (R01286, EC 4.4.1.13). Catalysed by cysteine-S-conjugate beta-lyase: A9798_11560; cysteine-S-conjugate beta-lyase: A9798_09860, A9798_11940.
9. L-Homocysteine => L-Methionine. 5-Methyltetrahydrofolate + L-Homocysteine <=> Tetrahydrofolate + L-Methionine (R00946, EC 2.1.1.13). Catalysed by 5-methyltetrahydrofolate--homocysteine methyltransferase: A9798_15775. Alternatively: 5-Methyltetrahydropteroyltri-L-glutamate + L-Homocysteine <=> Tetrahydropteroyltri-L-glutamate + L-Methionine (R04405, EC 2.1.1.14). Catalysed by 5-methyltetrahydropteroyltriglutamate--homocysteine methyltransferase: A9798_16110.

[Cysteine biosynthesis, serine => cysteine (module M00021, complete in this genome)]
1. L-Serine <=> O-Acetyl-L-serine. L-Serine + Acetyl-CoA <=> O-Acetyl-L-serine + CoA (R00586, EC 2.3.1.30). Catalysed by serine O-acetyltransferase: A9798_00205.
2. O-Acetyl-L-serine + Hydrogen sulfide => L-Cysteine. O-Acetyl-L-serine + Hydrogen sulfide <=> L-Cysteine + Acetate (R00897, EC 2.5.1.47). Catalysed by cysteine synthase: A9798_11075.

[Cysteine biosynthesis, homocysteine + serine => cysteine (module M00338, complete in this genome)]
1. L-Serine + L-Homocysteine => L-Cystathionine. L-Serine + L-Homocysteine <=> L-Cystathionine + H2O (R01290, EC 4.2.1.22). Catalysed by cystathionine beta-synthase: A9798_07460.
2. L-Cystathionine <=> L-Cysteine. L-Cystathionine + H2O <=> L-Cysteine + Ammonia + 2-Oxobutanoate (R01001, EC 4.4.1.1). Catalysed by cystathionine gamma-lyase: A9798_07455.

[Cysteine biosynthesis, methionine => cysteine (module M00609, partly present)]
1. L-Methionine => S-Adenosyl-L-methionine. Orthophosphate + Diphosphate + S-Adenosyl-L-methionine <=> ATP + L-Methionine + H2O (R00177, EC 2.5.1.6). Catalysed by S-adenosylmethionine synthetase: A9798_02365.
2. S-Adenosyl-L-methionine => S-Adenosyl-L-homocysteine. Reaction R10404.
3. S-Adenosyl-L-homocysteine => S-Ribosyl-L-homocysteine. S-Adenosyl-L-homocysteine + H2O <=> S-Ribosyl-L-homocysteine + Adenine (R00194, EC 3.2.2.9). Catalysed by adenosylhomocysteine nucleosidase: A9798_03395.
4. S-Ribosyl-L-homocysteine => L-Homocysteine. S-Ribosyl-L-homocysteine <=> (S)-4,5-Dihydroxypentane-2,3-dione + L-Homocysteine (R01291, EC 4.4.1.21). Catalysed by S-ribosylhomocysteine lyase: A9798_02960.
5. L-Homocysteine => L-Cystathionine. Reaction R10305.
6. L-Cystathionine <=> L-Cysteine. Reaction R01001 (A9798_07455), as in step 2 of module M00338.

[Further reactions]
5'-Methylthioadenosine => 5-Methylthio-D-ribose. 5'-Methylthioadenosine + H2O <=> Adenine + 5-Methylthio-D-ribose (R01401, EC 3.2.2.9). Catalysed by adenosylhomocysteine nucleosidase: A9798_03395.
5'-Methylthioadenosine => S-Methyl-5-thio-D-ribose 1-phosphate. 5'-Methylthioadenosine + Orthophosphate <=> Adenine + S-Methyl-5-thio-D-ribose 1-phosphate (R01402, EC 2.4.2.28). Catalysed by purine-nucleoside/S-methyl-5'-thioadenosine phosphorylase / adenosine deaminase: A9798_03060.
4-Methylthio-2-oxobutanoic acid => L-Methionine. 4-Methylthio-2-oxobutanoic acid + L-Glutamate <=> L-Methionine + 2-Oxoglutarate (R07396, EC 2.6.1.57). Catalysed by aromatic-amino-acid transaminase: A9798_01530.
S-Adenosyl-L-methionine => S-Adenosyl-L-homocysteine. S-Adenosyl-L-methionine + DNA cytosine <=> S-Adenosyl-L-homocysteine + 5-Methylcytosine in DNA (R04858, EC 2.1.1.37). Catalysed by DNA (cytosine-5)-methyltransferase 1: A9798_03360.
S-Adenosyl-L-methionine => N-Acyl-L-homoserine lactone + 5'-Methylthioadenosine. Acyl-[acyl-carrier protein] + S-Adenosyl-L-methionine <=> Acyl-carrier protein + 5'-Methylthioadenosine + N-Acyl-L-homoserine lactone (R08940, EC 2.3.1.184). Catalysed by acyl homoserine lactone synthase: A9798_04340.
L-Homoserine => O-Acetyl-L-homoserine. Acetyl-CoA + L-Homoserine <=> CoA + O-Acetyl-L-homoserine (R01776, EC 2.3.1.31). Catalysed by homoserine O-acetyltransferase/O-succinyltransferase: A9798_11230; homoserine O-succinyltransferase/O-acetyltransferase: A9798_01515.
O-Acetyl-L-homoserine => L-Homocysteine. O-Acetyl-L-homoserine + Thiosulfate + Thioredoxin + H+ <=> L-Homocysteine + Sulfite + Thioredoxin disulfide + Acetate (R02026). Catalysed by cystathionine gamma-synthase: A9798_00345.
O-Acetyl-L-homoserine => L-Cystathionine. O-Acetyl-L-homoserine + L-Cysteine <=> L-Cystathionine + Acetate (R03217, EC 2.5.1.48). Catalysed by cystathionine gamma-synthase: A9798_00345.
O-Succinyl-L-homoserine => 2-Oxobutanoate. O-Succinyl-L-homoserine + H2O <=> 2-Oxobutanoate + Succinate + Ammonia (R00999, EC 2.5.1.48). Catalysed by cystathionine gamma-synthase: A9798_00345.
2-Oxobutanoate <=> (S)-2-Aminobutanoate. (S)-2-Aminobutanoate + 2-Oxoglutarate <=> 2-Oxobutanoate + L-Glutamate (R10991, EC 2.6.1.42). Catalysed by branched-chain amino acid aminotransferase: A9798_16380.
(S)-2-Aminobutanoate => gamma-L-Glutamyl-L-2-aminobutyrate. ATP + L-Glutamate + (S)-2-Aminobutanoate <=> ADP + Orthophosphate + gamma-L-Glutamyl-L-2-aminobutyrate (R10993, EC 6.3.2.2). Catalysed by glutamate---cysteine ligase: A9798_02955.
O-Succinyl-L-homoserine => L-Homocysteine. O-Succinyl-L-homoserine + Hydrogen sulfide <=> L-Homocysteine + Succinate (R01288, EC 2.5.1.48). Catalysed by cystathionine gamma-synthase: A9798_00345.
L-Cysteine <=> Pyruvate. L-Cysteine + H2O <=> Hydrogen sulfide + Pyruvate + Ammonia (R00782, EC 4.4.1.1, 4.4.1.13). Catalysed by cystathionine gamma-lyase: A9798_07455; cysteine-S-conjugate beta-lyase: A9798_11560; cysteine-S-conjugate beta-lyase: A9798_09860, A9798_11940.
3-Sulfino-L-alanine => 3-Sulfinylpyruvate. 3-Sulfino-L-alanine + 2-Oxoglutarate <=> 3-Sulfinylpyruvate + L-Glutamate (R02619, EC 2.6.1.1). Catalysed by aspartate aminotransferase: A9798_10520.
Mercaptopyruvate => Pyruvate. Mercaptopyruvate + Thioredoxin <=> Hydrogen sulfide + Pyruvate + Thioredoxin disulfide (R03105, EC 2.8.1.2). Catalysed by thiosulfate/3-mercaptopyruvate sulfurtransferase: sseA (A9798_08745).
L-Cysteine <=> Mercaptopyruvate. L-Cysteine + 2-Oxoglutarate <=> Mercaptopyruvate + Glutamate (R00896, EC 2.6.1.1). Catalysed by aspartate aminotransferase: A9798_10520.
L-Cysteate <=> 3-Sulfopyruvate. L-Cysteate + 2-Oxoglutarate <=> 3-Sulfopyruvate + L-Glutamate (R02433, EC 2.6.1.1). Catalysed by aspartate aminotransferase: A9798_10520.
L-Cysteine <=> D-Cysteine (R00903, EC 5.1.1.10). Catalysed by amino-acid racemase: A9798_09060.
L-Cystine => Thiocysteine. L-Cystine + H2O <=> Pyruvate + Ammonia + Thiocysteine (R02408, EC 4.4.1.1, 4.4.1.13). Catalysed by cystathionine gamma-lyase: A9798_07455; cysteine-S-conjugate beta-lyase: A9798_11560; cysteine-S-conjugate beta-lyase: A9798_09860, A9798_11940.
L-Serine => Dehydroalanine. L-Serine <=> Dehydroalanine + H2O (R00590, EC 4.3.1.17). Catalysed by L-serine dehydratase: A9798_05805, A9798_08665.
O-Phospho-L-serine <=> 3-Phosphonooxypyruvate. O-Phospho-L-serine + 2-Oxoglutarate <=> 3-Phosphonooxypyruvate + L-Glutamate (R04173, EC 2.6.1.52). Catalysed by phosphoserine aminotransferase: A9798_06145.
3-Phosphonooxypyruvate <=> 3-Phospho-D-glycerate. 3-Phospho-D-glycerate + NAD+ <=> 3-Phosphonooxypyruvate + NADH + H+ (R01513, EC 1.1.1.95). Catalysed by D-3-phosphoglycerate dehydrogenase / 2-oxoglutarate reductase: A9798_02430.
O-Phospho-L-serine => L-Cysteine. O-Phospho-L-serine + Hydrogen sulfide <=> L-Cysteine + Orthophosphate (R07274, EC 2.5.1.47). Catalysed by cysteine synthase: A9798_11075.
L-Methionine S-oxide => L-Methionine. L-Methionine + Thioredoxin disulfide + H2O <=> L-Methionine S-oxide + Thioredoxin (R02025, EC 1.8.4.14). Catalysed by L-methionine (R)-S-oxide reductase: A9798_07865.
(2R)-3-Sulfolactate <=> 3-Sulfopyruvate. (2R)-3-Sulfolactate + NAD+ <=> 3-Sulfopyruvate + NADH + H+ (R07136, EC 1.1.1.37). Catalysed by malate dehydrogenase: A9798_14755.

[Modules complete in this genome]
Cysteine biosynthesis, serine => cysteine (M00021)
Cysteine biosynthesis, homocysteine + serine => cysteine (M00338)
Methionine biosynthesis, aspartate => homoserine => methionine (M00017)
